Vesicle trafficking > post-Golgi trafficking > clathrin coated vesicle (CCV) machinery > clathrin triskelion structure
Dioscorea dumetorum, MapMan bin assignment (PLAZA 5.0)

Identifier: 22.3.1.1
Parent bin: Vesicle trafficking > post-Golgi trafficking > clathrin coated vesicle (CCV) machinery
Child terms with annotated genes: Vesicle trafficking > post-Golgi trafficking > clathrin coated vesicle (CCV) machinery > clathrin triskelion structure > heavy chain (5); Vesicle trafficking > post-Golgi trafficking > clathrin coated vesicle (CCV) machinery > clathrin triskelion structure > light chain (5)

Vesicle trafficking > post-Golgi trafficking > clathrin coated vesicle (CCV) machinery > clathrin triskelion structure > heavy chain (5):
DDU173G0011 DDU174G0008 DDU332G0001 DDU550G0356 DDU743G0253

Vesicle trafficking > post-Golgi trafficking > clathrin coated vesicle (CCV) machinery > clathrin triskelion structure > light chain (5):
- DDU002G0289
- DDU287G0009
- DDU316G0008
- DDU469G0295
- DDU689G0227
